A KEGG organism pathway
Organism: Aliisedimentitalea scapharcae (Prokaryotes > Bacteria > Alphaproteobacteria > Aliisedimentitalea)
Genes are placed on KEGG's reference pathway by orthology. The organism may not use every step.

Reactions:
- Phosphonoacetaldehyde => Phosphonoacetate. Phosphonoacetaldehyde + NAD+ + H2O <=> Phosphonoacetate + NADH + H+ (R04251, EC 1.2.1.-). Catalysed by phosphonoacetaldehyde dehydrogenase: phnY (QEZ52_00975).
- Phosphonoacetate => Acetate. Phosphonoacetate + H2O <=> Acetate + Orthophosphate (R00318, EC 3.11.1.2). Catalysed by phosphonoacetate hydrolase: phnA (QEZ52_00980).
- Methylphosphonate => alpha-D-Ribose 1-methylphosphonate 5-triphosphate. ATP + Methylphosphonate <=> alpha-D-Ribose 1-methylphosphonate 5-triphosphate + Adenine (R10185, EC 2.7.8.37). Catalysed by alpha-D-ribose 1-methylphosphonate 5-triphosphate synthase subunit PhnL: phnL (QEZ52_16515); alpha-D-ribose 1-methylphosphonate 5-triphosphate synthase subunit PhnI: QEZ52_16530; alpha-D-ribose 1-methylphosphonate 5-triphosphate synthase subunit PhnH: phnH (QEZ52_16535); alpha-D-ribose 1-methylphosphonate 5-triphosphate synthase subunit PhnG: phnG (QEZ52_16540).
- alpha-D-Ribose 1-methylphosphonate 5-triphosphate => alpha-D-Ribose 1-methylphosphonate 5-phosphate. alpha-D-Ribose 1-methylphosphonate 5-triphosphate + H2O <=> alpha-D-Ribose 1-methylphosphonate 5-phosphate + Diphosphate (R10186, EC 3.6.1.63). Catalysed by alpha-D-ribose 1-methylphosphonate 5-triphosphate diphosphatase: QEZ52_08295, QEZ52_16505.
- alpha-D-Ribose 1-methylphosphonate 5-phosphate => Methane + alpha-D-Ribose 1,2-cyclic phosphate 5-phosphate. alpha-D-Ribose 1-methylphosphonate 5-phosphate + S-Adenosyl-L-methionine + Reduced acceptor <=> alpha-D-Ribose 1,2-cyclic phosphate 5-phosphate + Methane + L-Methionine + 5'-Deoxyadenosine + Acceptor (R10204, EC 4.7.1.1). Catalysed by alpha-D-ribose 1-methylphosphonate 5-phosphate C-P lyase: QEZ52_16525.
- alpha-D-Ribose 1,2-cyclic phosphate 5-phosphate => D-Ribose 1,5-bisphosphate. alpha-D-Ribose 1,2-cyclic phosphate 5-phosphate + H2O <=> D-Ribose 1,5-bisphosphate (R10205, EC 3.1.4.55). Catalysed by phosphoribosyl 1,2-cyclic phosphate phosphodiesterase: QEZ52_06670.
- 2-Aminoethylphosphonate => Phosphonoacetaldehyde. 2-Aminoethylphosphonate + Pyruvate <=> Phosphonoacetaldehyde + L-Alanine (R04152, EC 2.6.1.37). Catalysed by 2-aminoethylphosphonate-pyruvate transaminase: QEZ52_00985.
- (1R)-(2-Amino-1-hydroxyethyl)phosphonate => Phosphonoacetaldehyde. (1R)-(2-Amino-1-hydroxyethyl)phosphonate <=> Phosphonoacetaldehyde + Ammonia (R13195, EC 4.3.1.33). Catalysed by (R)-1-hydroxy-2-aminoethylphosphonate ammonia-lyase: QEZ52_00970.

Name of this pathway: Phosphonate and phosphinate metabolism - Aliisedimentitalea scapharcae
KEGG pathway asca00440
Class: Metabolism > Metabolism of other amino acids

Natural products containing carbon-phosphorous bonds, so-called C-P compounds, are derivatives of phosphonate and phosphinate with substitution of alkyl group for hydrogen of phosphorus-hydrogen bonds. C-P compounds have been found in many organisms, but only protists and bacteria, mostly Actinobacteria, have biosynthetic capacity. A common reaction in the biosynthetic pathway is C-P bond forming reaction from phosphoenolpyruvate (PEP) to phosphonopyruvate (PnPy) catalyzed by PEP phosphomutase. 2-Aminoethylphosphonate (AEP) is the most abundant C-P compound in the natural world. AEP derivatives include phosphonoprotein, phosphonoglycan, and phosphonolipid. Other known C-P compounds are bioactive substances used in medicine (antibiotics) and agriculture (herbicide) such as fosfomycin, FR-33289, rhizocticin, and bialaphos.
